Peptidoglycan biosynthesis in Faecalibacillus faecis

Class: Cell wall biogenesis. Proteins placed by automatic annotation (unreviewed entries).

Member: D-alanine--D-alanine ligase (EC 6.3.2.4). Genes: ddl (C7U55_11875, A0A2T3FM65)
  2 D-alanine + ATP = D-alanyl-D-alanine + ADP + phosphate + H(+) [RHEA:11224]
Member: UDP-N-acetylmuramate dehydrogenase (EC 1.3.1.98). Genes: murB (C7U55_07145, A0A2T3FYN4)
  UDP-N-acetyl-alpha-D-muramate + NADP(+) = UDP-N-acetyl-3-O-(1-carboxyvinyl)-alpha-D-glucosamine + NADPH + H(+) [RHEA:12248]
Member: glutamate racemase (EC 5.1.1.3). Genes: murI (C7U55_11080, A0A2T3FS65)
  L-glutamate = D-glutamate [RHEA:12813]
Member: UDP-N-acetylmuramoyl-L-alanine--D-glutamate ligase (EC 6.3.2.9). Genes: murD (C7U55_12215, A0A2T3FLE9)
  UDP-N-acetyl-alpha-D-muramoyl-L-alanine + D-glutamate + ATP = UDP-N-acetyl-alpha-D-muramoyl-L-alanyl-D-glutamate + ADP + phosphate + H(+) [RHEA:16429]
Member: UDP-N-acetylglucosamine 1-carboxyvinyltransferase (EC 2.5.1.7). Genes: murA (C7U55_11730, A0A2T3FN12)
  phosphoenolpyruvate + UDP-N-acetyl-alpha-D-glucosamine = UDP-N-acetyl-3-O-(1-carboxyvinyl)-alpha-D-glucosamine + phosphate [RHEA:18681]
Member: UDP-N-acetylmuramoyl-L-alanyl-D-glutamate--2,6-diaminopimelate ligase (EC 6.3.2.13). Genes: murE (C7U55_01145, A0A2T3G3U5)
  UDP-N-acetyl-alpha-D-muramoyl-L-alanyl-D-glutamate + meso-2,6-diaminopimelate + ATP = UDP-N-acetyl-alpha-D-muramoyl-L-alanyl-gamma-D-glutamyl-meso-2,6-diaminopimelate + ADP + phosphate + H(+) [RHEA:23676]
Member: UDP-N-acetylmuramoyl-tripeptide--D-alanyl-D-alanine ligase (EC 6.3.2.10). Genes: murF (C7U55_11885, A0A2T3FMA8)
  D-alanyl-D-alanine + UDP-N-acetyl-alpha-D-muramoyl-L-alanyl-gamma-D-glutamyl-meso-2,6-diaminopimelate + ATP = UDP-N-acetyl-alpha-D-muramoyl-L-alanyl-gamma-D-glutamyl-meso-2,6-diaminopimeloyl-D-alanyl-D-alanine + ADP + phosphate + H(+) [RHEA:28374]
Member: phospho-N-acetylmuramoyl-pentapeptide-transferase (EC 2.7.8.13). Genes: mraY (C7U55_12210, A0A2T3FLB6)
  UDP-N-acetyl-alpha-D-muramoyl-L-alanyl-gamma-D-glutamyl-meso-2,6-diaminopimeloyl-D-alanyl-D-alanine + di-trans,octa-cis-undecaprenyl phosphate = di-trans,octa-cis-undecaprenyl diphospho-N-acetyl-alpha-D-muramoyl-L-alanyl-D-glutamyl-meso-2,6-diaminopimeloyl-D-alanyl-D-alanine + UMP [RHEA:28386]
Member: undecaprenyldiphospho-muramoylpentapeptide beta-N-acetylglucosaminyltransferase (EC 2.4.1.227). Genes: murG (C7U55_07150, A0A2T3FYQ0)
  di-trans,octa-cis-undecaprenyl diphospho-N-acetyl-alpha-D-muramoyl-L-alanyl-D-glutamyl-meso-2,6-diaminopimeloyl-D-alanyl-D-alanine + UDP-N-acetyl-alpha-D-glucosamine = di-trans,octa-cis-undecaprenyl diphospho-[N-acetyl-alpha-D-glucosaminyl-(1->4)]-N-acetyl-alpha-D-muramoyl-L-alanyl-D-glutamyl-meso-2,6-diaminopimeloyl-D-alanyl-D-alanine + UDP + H(+) [RHEA:31227]
Other members. Genes: C7U55_12100 (A0A2T3FM22), C7U55_10270 (A0A2T3FSV8), C7U55_09060 (A0A2T3FX08), murE (C7U55_05800, A0A2T3FZR9), C7U55_02075 (A0A2T3G224), C7U55_00715 (A0A2T3G3U3)
